Organism: Methylobacterium soli. Proteins placed by automatic annotation (unreviewed entries).

Sub-pathway: CO(2) and formate from oxalate
Step 1 of 2: formyl-CoA transferase (EC 2.8.3.16). Genes: frc (F6X53_15725, A0A6L3SWN3), frc (F6X53_27110, A0A6L3SXD2)
  formyl-CoA + oxalate = oxalyl-CoA + formate [RHEA:16545]

Pathway: oxalate degradation (metabolic intermediate degradation) in Methylobacterium soli.
